Oxidative phosphorylation in Luteibacter anthropi

Class: Energy metabolism. Proteins placed by automatic annotation (unreviewed entries).

Member: cytochrome-c oxidase (EC 7.1.1.9). Genes: ctaD (HBF25_15940, A0A7X5UCB1)
  4 Fe(II)-[cytochrome c] + O2 + 8 H(+)(in) = 4 Fe(III)-[cytochrome c] + 2 H2O + 4 H(+)(out) [RHEA:11436]
